Organism: Aliiroseovarius crassostreae S044, genome GCF_025137635.1 (Alphaproteobacteria); 6 of 6 orthologous groups of one pathway present.

- GdhA, Glutamate dehydrogenase (COG0334; EC 1.4.1.2;EC 1.4.1.4): K3J57_RS05430 (WP_259774757.1, 476 aa), K3J57_RS11205 (WP_259795935.1, 354 aa)
  L-glutamate + NAD(+) + H2O = 2-oxoglutarate + NH4(+) + NADH + H(+); L-glutamate + NADP(+) + H2O = 2-oxoglutarate + NH4(+) + NADPH + H(+)
- GlnA, Glutamine synthetase (COG0174; EC 6.3.1.2): K3J57_RS03545 (WP_259797728.1, 453 aa), K3J57_RS03830 (WP_259797190.1, 448 aa), K3J57_RS05035 (WP_259777059.1, 468 aa), K3J57_RS09015 (WP_259795471.1, 459 aa), K3J57_RS16000 (WP_259797995.1, 449 aa)
  L-glutamate + NH4(+) + ATP = L-glutamine + ADP + phosphate + H(+)
- GltB1, Glutamate synthase domain 1 (COG0067; EC 1.4.1.13): K3J57_RS14850 (WP_259796519.1, 1512 aa)
  2 L-glutamate + NADP(+) = L-glutamine + 2-oxoglutarate + NADPH + H(+)
- GltB2, Glutamate synthase domain 2 (COG0069; EC 1.4.1.13): K3J57_RS14850 (WP_259796519.1, 1512 aa)
  2 L-glutamate + NADP(+) = L-glutamine + 2-oxoglutarate + NADPH + H(+)
- GltB3, Glutamate synthase domain 3 (COG0070; EC 1.4.1.13): K3J57_RS14850 (WP_259796519.1, 1512 aa)
  2 L-glutamate + NADP(+) = L-glutamine + 2-oxoglutarate + NADPH + H(+)
- GltD, NADPH-dependent glutamate synthase small chain (COG0493; EC 1.4.1.13): K3J57_RS11935 (WP_259796052.1, 675 aa), K3J57_RS14855 (WP_259792890.1, 477 aa)
  2 L-glutamate + NADP(+) = L-glutamine + 2-oxoglutarate + NADPH + H(+)

Pathway or system: Glutamine biosynthesis.
